Ascorbate and aldarate metabolism - Xanthomonas campestris pv. campestris ATCC 33913
KEGG pathway xcc00053
Organism: Xanthomonas campestris pv. campestris ATCC 33913 (Prokaryotes > Bacteria > other Gammaproteobacteria > Xanthomonas)
Projected from a reference pathway through KEGG orthologs, so not all of it need apply to this organism.
Class: Metabolism > Carbohydrate metabolism

UDP-GlcA/GalA biosynthesis, UDP-Glc => UDP-GlcA => UDP-GalA (module M00999, complete in this genome):
(1) UDP-glucose => UDP-glucuronate. UDP-glucose + H2O + 2 NAD+ <=> UDP-glucuronate + 2 NADH + 2 H+ (R00286, EC 1.1.1.22). Catalysed by UDPglucose 6-dehydrogenase: ugd (XCC1503).
(2) UDP-glucuronate <=> UDP-D-galacturonate (R01385, EC 5.1.3.6). Catalysed by UDP-glucuronate 4-epimerase: wbnF (XCC3853).

Further reactions:
* L-Gulonate <=> L-Gulono-1,4-lactone. L-Gulono-1,4-lactone + H2O <=> L-Gulonate (R02933, EC 3.1.1.17). Catalysed by gluconolactonase: GNL (XCC3591), gnl (XCC4113).
* L-Galactose => L-Galactono-1,4-lactone. L-Galactose + NAD+ <=> L-Galactono-1,4-lactone + NADH + H+ (R07675, EC 1.1.1.122). Catalysed by D-threo-aldose 1-dehydrogenase: XCC0141, XCC4065.
* D-Glucuronolactone <=> D-Glucarate. D-Glucuronolactone + NAD+ + 2 H2O <=> D-Glucarate + NADH + H+ (R02957, EC 1.2.1.3). Catalysed by aldehyde dehydrogenase (NAD+): badH (XCC0809).
* D-Glucarate <=> 5-Dehydro-4-deoxy-D-glucarate. D-Glucarate <=> 5-Dehydro-4-deoxy-D-glucarate + H2O (R02752, EC 4.2.1.40). Catalysed by glucarate dehydratase: tcbD (XCC3242).
* 5-Dehydro-4-deoxy-D-glucarate <=> 2,5-Dioxopentanoate. 5-Dehydro-4-deoxy-D-glucarate <=> 2,5-Dioxopentanoate + H2O + CO2 (R02279, EC 4.2.1.41). Catalysed by 5-dehydro-4-deoxyglucarate dehydratase: dapA (XCC3245).
* 2,5-Dioxopentanoate <=> 2-Oxoglutarate. 2,5-Dioxopentanoate + NADP+ + H2O <=> 2-Oxoglutarate + NADPH + H+ (R00264, EC 1.2.1.26, 1.2.1.3). Catalysed by aldehyde dehydrogenase (NAD+): badH; 2,5-dioxopentanoate dehydrogenase: XCC2410, XCC3244.
* D-Glucarate <=> 2-Dehydro-3-deoxy-D-glucarate. D-Glucarate <=> 2-Dehydro-3-deoxy-D-glucarate + H2O (R08056, EC 4.2.1.40). Catalysed by glucarate dehydratase: tcbD.
* L-Arabinono-1,4-lactone <=> L-Arabinonate. L-Arabinono-1,4-lactone + H2O <=> L-Arabinonate (R02526, EC 3.1.1.15). Catalysed by L-arabinonolactonase: XCC1745.
* D-Galactarate <=> 5-Dehydro-4-deoxy-D-glucarate. D-Galactarate <=> 5-Dehydro-4-deoxy-D-glucarate + H2O (R05608, EC 4.2.1.42). Catalysed by galactarate dehydratase: XCC3240.

Compounds on the reference map, across all species:
Pyruvate; 2-Oxoglutarate; UDP-glucose; Ascorbate; GDP-mannose; myo-Inositol; UDP-glucuronate; D-Glucuronate; D-Arabinose; D-Xylulose 5-phosphate; L-Arabinose; D-Galacturonate; 2,5-Dioxopentanoate; L-Arabinonate; D-Tagaturonate; UDP-D-galacturonate; 3-Dehydro-L-gulonate; D-Arabinono-1,4-lactone; 5-Dehydro-4-deoxy-D-glucarate; 2-Dehydro-3-deoxy-L-arabinonate; L-Gulonate; D-Glucarate; D-Arabinonate; D-Galactarate; L-Gulono-1,4-lactone; Monodehydroascorbate; L-Ribulose 5-phosphate; L-Arabinono-1,4-lactone; L-Galactono-1,4-lactone; 2-Hydroxy-3-oxopropanoate; Threonate; L-Galactose; GDP-L-galactose; D-Glucuronolactone; beta-D-Glucuronoside; 3-Dehydro-L-threonate; L-xylo-Hexulonolactone; L-Xylulose 5-phosphate; 2-Dehydro-3-deoxy-D-xylonate; 2-Dehydro-3-deoxy-D-glucarate; 1-Phospho-alpha-D-galacturonate; (4R,5S)-4,5,6-Trihydroxy-2,3-dioxohexanoate; D-Glucuronate 1-phosphate; L-Xylonate; L-Lyxonate; Dehydroascorbate; Dehydro-D-arabinono-1,4-lactone; 3-Dehydro-L-gulonate 6-phosphate; L-Gulose; L-Gulose 1-phosphate; GDP-L-gulose; beta-L-Galactose 1-phosphate; L-Galactonate; L-Ascorbate 6-phosphate; D-Galactaro-1,5-lactone; D-Galactaro-1,4-lactone; L-Galactono-1,5-lactone

Modules complete in this genome:
* UDP-GlcA/GalA biosynthesis, UDP-Glc => UDP-GlcA => UDP-GalA (M00999)

Related pathways:
* Citrate cycle (TCA cycle); Pentose and glucuronate interconversions; Fructose and mannose metabolism; Amino sugar and nucleotide sugar metabolism; Glyoxylate and dicarboxylate metabolism
